A KEGG organism pathway
Organism: Pyrgilauda ruficollis (rufous-necked snowfinch) (Eukaryotes > Animals > Birds > Passeriformes)
The steps and any description are KEGG's general ones. This genome's genes are matched to them by orthology.

[Interactions and regulation (reference wiring, genes placed by orthology)]
  Key: -> activation, -| inhibition, => induced expression, =| repressed expression, --- binding, -+- dissociation, ..> indirect effect, -/- lost interaction, ... state change.
  TGFB2/TGFB3 -> TGFBR1/TGFBR2/121356695 [TGFBR2]
  TGFBR1/TGFBR2/121356695 [TGFBR2] -> SMAD3/121357871 [SMAD2]
  SMAD3/121357871 [SMAD2] => 121363772 [CDKN2B]/121363778 [CDKN2B]
  121363772 [CDKN2B]/121363778 [CDKN2B] -| the complex of CDK6 + CCND1/CCND2/CCND3
  the complex of CDK6 + CCND1/CCND2/CCND3 -| RB1/RBL1/RBL2 (phosphorylation)
  RB1/RBL1/RBL2 -| E2F1 group (E2F1, E2F2, E2F3, E2F4, E2F5)
  E2F1 group => MYBL2; FOXM1
  MYBL2 --- LIN9 group (LIN9, LIN52, LIN54, RBBP4)
  FOXM1 --- LIN9 group
  CDK6 --- CCND1/CCND2/CCND3
  PIK3CD group (PIK3CD, PIK3CA, PIK3CB, PIK3R1, PIK3R2, 121361937 [PIK3R1_2_3]) -| FOXO1/FOXO3 (indirect effect)
  FOXO1/FOXO3 --- SMAD3/121357871 [SMAD2]
  121359110 [MHC1] => CDKN1A (indirect effect)
  CDKN1A -| CCNE1/CCNE2
  CCNE1/CCNE2 -| RB1/RBL1/RBL2 (phosphorylation)
  SIRT1 -| FOXO3
  FOXO3 => CDKN1A
  CDKN1A -| CCNA2/CCNA1; CCNE1/CCNE2; the complex of CDK6 + CCND1/CCND2/CCND3
  the complex of CDK6 + CCND1/CCND2/CCND3 -| RB1/RBL1/RBL2 (phosphorylation)
  CCNE1/CCNE2 -| RB1/RBL1/RBL2 (phosphorylation)
  CCNA2/CCNA1 -> MYBL2 (phosphorylation)
  PTEN -| Phosphatidylinositol-3,4,5-trisphosphate
  Phosphatidylinositol-3,4,5-trisphosphate -> AKT1/AKT3
  AKT1/AKT3 -| FOXO3; TSC1/TSC2 (phosphorylation)
  TSC1/TSC2 -| RHEB
  RHEB -> MTOR
  the complex of SMAD3/121357871 [SMAD2] + FOXO1/FOXO3 => CDKN1A
  KRAS group (KRAS, NRAS, RRAS2, MRAS, HRAS) -> PIK3CD group; RASSF5; RAF1
  KRAS group -> Hydroxyl radical/Hydrogen peroxide
  PIK3CD group -> Phosphatidylinositol-3,4,5-trisphosphate
  RASSF5 -> HIPK1 group (HIPK1, HIPK3, HIPK2, HIPK4); PPP1CA/PPP1CB/PPP1CC
  PPP1CA/PPP1CB/PPP1CC -> RB1/RBL1/RBL2 (dephosphorylation)
  RAF1 -> MAP2K1/MAP2K2 (phosphorylation)
  MAP2K1/MAP2K2 -> MAPK1 (phosphorylation)
  MAPK1 -> ETS1; MAPK13/MAPK14/MAPK11 (phosphorylation)
  Hydroxyl radical/Hydrogen peroxide -> MAP2K3/MAP2K6
  MAP2K3/MAP2K6 -> MAPK13/MAPK14/MAPK11 (phosphorylation)
  the complex of RASSF5 + BTRC/FBXW11 -| MDM2
  the complex of MRE11 + RAD50 + NBN --- RAD50
  the complex of MRE11 + RAD50 + NBN -> ATM (phosphorylation)
  ATM -| SQSTM1
  ATM -> CHEK2 (phosphorylation)
  SQSTM1 -| GATA4
  GATA4 => TRAF3IP2
  TRAF3IP2 -> NFKB1 (indirect effect)
  the complex of RAD9A/RAD9B + RAD1 + HUS1 --- RAD1
  the complex of RAD9A/RAD9B + RAD1 + HUS1 -> ATR (phosphorylation)
  ATR -> CHEK1 (phosphorylation)
  ATR -| SQSTM1
  CHEK1 -| CDC25A (phosphorylation)
  CDC25A -> the complex of CDK1 + CCNB2/CCNB3; CCNE1/CCNE2; the complex of CDK6 + CCND1/CCND2/CCND3
  CCNE1/CCNE2 -| RB1/RBL1/RBL2 (phosphorylation)
  the complex of CDK6 + CCND1/CCND2/CCND3 -| RB1/RBL1/RBL2 (phosphorylation)
  GADD45A/GADD45B/GADD45G -| the complex of CDK1 + CCNB2/CCNB3
  CDK1 --- CCNB2/CCNB3
  Sirolimus -| MTOR
  MTOR -| EIF4EBP1 (phosphorylation)
  MAPKAPK2 -| ZFP36L1/ZFP36L2 (phosphorylation)
  Calcium cation -> CALML4/CALM1/121355710 [CALM]; CAPN11/CAPN1/CAPN2
  CALML4/CALM1/121355710 [CALM] -> PPP3CB group (PPP3CB, PPP3CA, PPP3CC, PPP3R1)
  PPP3CB group -> NFATC1/NFATC2/NFATC3 (dephosphorylation)
  SLC25A6/SLC25A4/SLC25A5 --- the complex of SLC25A6/SLC25A4/SLC25A5 + VDAC1/VDAC2/VDAC3 + PPID

[Genes]
  PIK3CD (121349627): phosphatidylinositol 4,5-bisphosphate 3-kinase catalytic subunit delta isoform isoform X1 [K00922; EC 2.7.1.153]
  PIK3CA (121353797): phosphatidylinositol 4,5-bisphosphate 3-kinase catalytic subunit alpha isoform [K00922; EC 2.7.1.153]
  PIK3CB (121364047): phosphatidylinositol 4,5-bisphosphate 3-kinase catalytic subunit beta isoform [K00922; EC 2.7.1.153]
  PTEN (121356527): phosphatidylinositol 3,4,5-trisphosphate 3-phosphatase and dual-specificity protein phosphatase PTEN [K01110; EC 3.1.3.16, 3.1.3.48, 3.1.3.67]
  CAPN11 (121358733): calpain-11 [K01367; EC 3.4.22.52]
  CAPN1 (121360157): calpain-1 catalytic subunit [K01367; EC 3.4.22.52]
  CDK1 (121357828): cyclin-dependent kinase 1 [K02087; EC 2.7.11.22, 2.7.11.23]
  CDK6 (121352903): cyclin-dependent kinase 6 [K02091; EC 2.7.11.22]
  CALML4 (121354489): calmodulin-like protein 4 isoform X1 [K02183]
  121355710: calmodulin, striated muscle [K02183]
  CALM1 (121355986): calmodulin-1 [K02183]
  CHEK1 (121360614): serine/threonine-protein kinase Chk1 [K02216; EC 2.7.11.1]
  NFKB1 (121362640): nuclear factor NF-kappa-B p105 subunit isoform X1 [K02580]
  PIK3R1 (121355311): phosphatidylinositol 3-kinase regulatory subunit alpha isoform X1 [K02649]
  PIK3R2 (121361353): phosphatidylinositol 3-kinase regulatory subunit beta [K02649]
  121361937: phosphoinositide-3-kinase regulatory subunit alpha/beta/delta [K02649]
  ETS1 (121360586): C-ets-1 [K02678]
  RAD1 (121365753): cell cycle checkpoint protein RAD1 [K02830; EC 3.1.11.2]
  HRAS (121360994): GTPase HRas [K02833]
  BTRC (121350043): F-box/WD repeat-containing protein 1A isoform X1 [K03362]
  FBXW11 (121355007): F-box/WD repeat-containing protein 11 [K03362]
  CAPN2 (121357014): calpain-2 catalytic subunit [K03853; EC 3.4.22.53]
  121349664: plasminogen activator inhibitor 1 [K03982]
  PPP3CB (121356767): serine/threonine-protein phosphatase 2B catalytic subunit beta isoform isoform X1 [K04348; EC 3.1.3.16]
  PPP3CA (121362608): serine/threonine-protein phosphatase 2B catalytic subunit alpha isoform [K04348; EC 3.1.3.16]
  PPP3CC (121366013): serine/threonine-protein phosphatase 2B catalytic subunit gamma isoform isoform X1 [K04348; EC 3.1.3.16]
  RAF1 (121349059): RAF proto-oncogene serine/threonine-protein kinase isoform X1 [K04366; EC 2.7.11.1]
  MAP2K1 (121354353): dual specificity mitogen-activated protein kinase kinase 1 [K04368; EC 2.7.12.2]
  MAP2K2 (121349910): dual specificity mitogen-activated protein kinase kinase 2 [K04369; EC 2.7.12.2]
  MAPK1 (121365143): mitogen-activated protein kinase 1 [K04371; EC 2.7.11.24]
  MYC (121364668): myc proto-oncogene protein [K04377]
  TGFBR2 (121353051): TGF-beta receptor type-2 [K04388; EC 2.7.11.30]
  121356695: TGF-beta receptor type-2-like [K04388; EC 2.7.11.30]
  GADD45A (121356115): growth arrest and DNA damage-inducible protein GADD45 alpha [K04402]
  GADD45B (121361701): growth arrest and DNA damage-inducible protein GADD45 beta [K04402]
  GADD45G (121363946): growth arrest and DNA damage-inducible protein GADD45 gamma [K04402]
  MAP2K3 (121350851): dual specificity mitogen-activated protein kinase kinase 3 isoform X1 [K04432; EC 2.7.12.2]
  MAP2K6 (121363365): dual specificity mitogen-activated protein kinase kinase 6 [K04433; EC 2.7.12.2]
  MAPK13 (121353388): mitogen-activated protein kinase 13 isoform X1 [K04441; EC 2.7.11.24]
  MAPK14 (121353401): mitogen-activated protein kinase 14 isoform X1 [K04441; EC 2.7.11.24]
  MAPK11 (121355781): mitogen-activated protein kinase 11 isoform X1 [K04441; EC 2.7.11.24]
  MAPKAPK2 (121349766): MAP kinase-activated protein kinase 2 [K04443; EC 2.7.11.1]
  NFATC1 (121351874): nuclear factor of activated T-cells, cytoplasmic 1 isoform X1 [K04446]
  AKT1 (121358263): RAC-alpha serine/threonine-protein kinase isoform X1 [K04456; EC 2.7.11.1]
  AKT3 (121358719): RAC-gamma serine/threonine-protein kinase isoform X1 [K04456; EC 2.7.11.1]
  121357871: mothers against decapentaplegic homolog 2 [K04500]
  CCND1 (121349085): G1/S-specific cyclin-D1 [K04503]
  TGFBR1 (121349262): TGF-beta receptor type-1 isoform X1 [K04674; EC 2.7.11.30]
  RBL1 (121365908): retinoblastoma-like protein 1 isoform X1 [K04681]
  E2F4 (121348798): transcription factor E2F4 isoform X1 [K04682]
  E2F5 (121351983): transcription factor E2F5 [K04682]
  121363772: cyclin-dependent kinase inhibitor 2B [K04685]
  121363778: cyclin-dependent kinase inhibitor 2B [K04685]
  ATM (121364252): serine-protein kinase ATM [K04728; EC 2.7.11.1]
  CACNA1D (121350165): voltage-dependent L-type calcium channel subunit alpha-1D [K04851]
  ITPR1 (121350549): inositol 1,4,5-trisphosphate receptor type 1 [K04958]
  ITPR2 (121354266): inositol 1,4,5-trisphosphate receptor type 2 [K04959]
  ITPR3 (121353993): inositol 1,4,5-trisphosphate receptor type 3 [K04960]
  TRPV4 (121365054): transient receptor potential cation channel subfamily V member 4 [K04973]
  TRPM7 (121354307): transient receptor potential cation channel subfamily M member 7 [K04982; EC 2.7.11.1]
  IL6 (121353190): interleukin-6 [K05405]
  VDAC1 (121361380): voltage-dependent anion channel protein 1 [K05862]
  SLC25A6 (121354084): solute carrier family 25 (mitochondrial adenine nucleotide translocator), member 4/5/6/31 [K05863]
  SLC25A4 (121360182): solute carrier family 25 (mitochondrial adenine nucleotide translocator), member 4/5/6/31 [K05863]
  SLC25A5 (121363023): solute carrier family 25 (mitochondrial adenine nucleotide translocator), member 4/5/6/31 [K05863]
  PPID (121360321): peptidyl-prolyl cis-trans isomerase D [K05864; EC 5.2.1.8]
  PPP3R1 (121358707): calcineurin subunit B type 1 isoform X1 [K06268]
  PPP1CA (121355156): serine/threonine-protein phosphatase PP1-alpha catalytic subunit [K06269; EC 3.1.3.16]
  PPP1CB (121358769): serine/threonine-protein phosphatase PP1-beta catalytic subunit isoform X1 [K06269; EC 3.1.3.16]
  PPP1CC (121364966): serine/threonine-protein phosphatase PP1-gamma catalytic subunit [K06269; EC 3.1.3.16]
  RB1 (121353236): retinoblastoma-associated protein [K06618]
  E2F3 (121357843): transcription factor E2F3 isoform X1 [K06620]
  CDKN1A (121349774): cyclin-dependent kinase inhibitor 1 [K06625]
  CCNE1 (121348860): G1/S-specific cyclin-E1 [K06626]
  CCNE2 (121351949): G1/S-specific cyclin-E2 [K06626]
  CCNA2 (121361517): cyclin-A2 [K06627]
  CCNA1 (121364215): cyclin-A1 [K06627]
  ATR (121357917): serine/threonine-protein kinase ATR [K06640; EC 2.7.11.1]
  CHEK2 (121364905): serine/threonine-protein kinase Chk2 isoform X1 [K06641; EC 2.7.11.1]
  MDM2 (121352484): E3 ubiquitin-protein ligase Mdm2 [K06643; EC 2.3.2.27]
  CDC25A (121357168): M-phase inducer phosphatase 1 [K06645; EC 3.1.3.48]
  121359110: MHC class I antigen [K06751]
  FOXO1 (121353283): forkhead box protein O1 [K07201]
  MTOR (121351320): serine/threonine-protein kinase mTOR isoform X1 [K07203; EC 2.7.11.1]
  EIF4EBP1 (121360057): eukaryotic translation initiation factor 4E-binding protein 1 isoform X1 [K07205]
  TSC1 (121357501): tuberous sclerosis 1 [K07206]
  TSC2 (121365816): tuberin isoform X1 [K07207]
  RHEB (121363950): Ras homolog enriched in brain [K07208]
  KRAS (121354764): GTPase KRas [K07827]
  NRAS (121349762): GTPase NRas [K07828]
  RRAS2 (121360950): ras-related protein R-Ras2 [K07830]
  MRAS (121356604): ras-related protein M-Ras [K07831]
  RASSF5 (121349791): Ras association domain-containing protein 5 [K08015]
  HIPK1 (121353640): homeodomain-interacting protein kinase 1 isoform X1 [K08826; EC 2.7.11.1]
  HIPK3 (121354638): homeodomain-interacting protein kinase 3 [K08826; EC 2.7.11.1]
  HIPK2 (121363526): homeodomain-interacting protein kinase 2 isoform X1 [K08826; EC 2.7.11.1]
  HIPK4 (121365803): homeodomain-interacting protein kinase 4 [K08826; EC 2.7.11.1]
  GATA4 (121360820): GATA-binding protein 4 [K09183]
  E2F2 (121351233): transcription factor E2F2 [K09389]
  FOXM1 (121349850): forkhead box protein M [K09406]
  FOXO3 (121359214): forkhead box protein O3 [K09408]
  121349335: interleukin-8 isoform X1 [K10030]
  121349341: interleukin-8-like [K10030]
  121349342: interleukin-8-like [K10030]
  IGFBP3 (121356123): insulin-like growth factor-binding protein 3 [K10138]
  CCND2 (121364327): G1/S-specific cyclin-D2 [K10151]
  CCND3 (121354002): G1/S-specific cyclin-D3 [K10152]
  RBBP4 (121349998): histone-binding protein RBBP4 isoform X1 [K10752]
  MRE11 (121364230): double-strand break repair protein MRE11 [K10865]
  RAD50 (121361435): DNA repair protein RAD50 [K10866; EC 3.6.-.-]
  NBN (121351995): nibrin [K10867]
  HUS1 (121355621): HUS1 checkpoint protein [K10903]
  RAD9A (121355155): cell cycle checkpoint control protein RAD9A [K10994; EC 3.1.11.2]
  RAD9B (121364772): cell cycle checkpoint control protein RAD9B [K10995]
  SIRT1 (121365690): NAD-dependent protein deacetylase sirtuin-1 isoform X1 [K11411; EC 2.3.1.286]
  TGFB2 (121358714): transforming growth factor beta-2 proprotein [K13376]
  TGFB3 (121355988): transforming growth factor beta-3 proprotein [K13377]
  SQSTM1 (121361307): sequestosome 1 [K14381]
  VDAC2 (121356693): voltage-dependent anion channel protein 2 [K15040]
  VDAC3 (121359450): voltage-dependent anion channel protein 3 [K15041]
  RBL2 (121348771): retinoblastoma-like protein 2 isoform X1 [K16332]
  NFATC2 (121359489): nuclear factor of activated T-cells, cytoplasmic 2 [K17332]
  NFATC3 (121348770): nuclear factor of activated T-cells, cytoplasmic 3 isoform X1 [K17333]
  E2F1 (121359607): transcription factor E2F1 [K17454]
  ZFP36L1 (121349508): mRNA decay activator protein ZFP36L1 [K18753]
  ZFP36L2 (121358831): LOW QUALITY PROTEIN: mRNA decay activator protein ZFP36L2 [K18753]
  MCU (121353900): calcium uniporter protein, mitochondrial [K20858]
  TRAF3IP2 (121359219): adaptor protein CIKS [K21124]
  MYBL2 (121359641): myb-related protein B [K21769]
  CCNB2 (121354608): G2/mitotic-specific cyclin-B2 [K21770]
  CCNB3 (121362831): G2/mitotic-specific cyclin-B3 [K21771]
  LIN9 (121357115): protein lin-9 [K21773]
  LIN52 (121356060): protein lin-52 [K21775]
  LIN54 (121354025): protein lin-54 [K21776]
  SMAD3 (121354426): mothers against decapentaplegic homolog 3 isoform X1 [K23605]

The pathway described above: Cellular senescence - Pyrgilauda ruficollis (rufous-necked snowfinch)
KEGG pathway pruf04218
Class: Cellular Processes > Cell growth and death
